Chlorocyclohexane and chlorobenzene degradation in Vescimonas coprocola
Subsystem of 2714355.3 (emmamglass/ProbioticsAndWomensHealth), a genome-scale metabolic model of Vescimonas coprocola. It holds 5 reactions and 3 genes.
The model file names no subsystems; reactions are grouped by the subsystem or pathway that their identifiers have in BiGG, VMH, KEGG or MetaCyc, so a group may be only a fragment of its pathway.
Identifiers like trl:A3L10_00035 are KEGG genes, often of other species, which seem to stand in for this genome's matching genes.

1. Chloroacetic acid halidohydrolase, EC 3.8.1.2, 3.8.1.3
   Chloroacetic acid + H2O <-> H+ + Cl- + Glycolate  (cytosol)
   Genes: trl:A3L10_00035 or obj:EIO64_00945

2. LINB2-RXN, EC 3.8.1.5
   2,4,5-Trichloro-2,5-cyclohexadiene-1-ol + H2O <-> 2,5-Dichloro-2,5-cyclohexadiene-1,4-diol + H+ + Cl-  (cytosol)
   Genes: dia:Dtpsy_1592

3. 1,3,4,6-Tetrachloro-1,4-cyclohexadiene chlorohydrolase, EC 3.8.1.5
   1,3,4,6-Tetrachloro-1,4-cyclohexadiene + H2O <-> H+ + Cl- + 2,4,5-Trichloro-2,5-cyclohexadiene-1-ol  (cytosol)
   Genes: dia:Dtpsy_1592

4. beta-hexachlorocyclohexane halidohydrolase, EC 3.8.1.5
   beta-BHC + H2O <-> beta-2,3,4,5,6-Pentachlorocyclohexanol + H+ + Cl-  (cytosol)
   Genes: dia:Dtpsy_1592

5. beta-2,3,4,5,6-Pentachlorocyclohexanol halidohydrolase, EC 3.8.1.5
   H2O + beta-2,3,4,5,6-Pentachlorocyclohexanol <-> beta-2,3,5,6-Tetrachloro-1,4-cyclohexanediol + H+ + Cl-  (cytosol)
   Genes: dia:Dtpsy_1592

Genes: trl:A3L10_00035, obj:EIO64_00945, dia:Dtpsy_1592